A KEGG organism pathway
Organism: Terrisporobacter glycolicus (Prokaryotes > Bacteria > Clostridia > Terrisporobacter)
Genes are placed on KEGG's reference pathway by orthology. The organism may not use every step.
Only part of this genome's gene assignments is listed here.

Genes
  L0P85_18105: homocysteine S-methyltransferase family protein [K00548; EC 2.1.1.13]
  L0P85_01890: serine hydroxymethyltransferase [K00600; EC 2.1.2.1]
  L0P85_00460: 5-formyltetrahydrofolate cyclo-ligase [K01934; EC 6.3.3.2]

This pathway is Folate transport and metabolism - Terrisporobacter glycolicus.
KEGG pathway tgc04981
Class: Organismal Systems > Digestive system
